thymine degradation

Organism: Zea mays Tzi8
Source: MaizeGDB_E2P2_Tzi8 E2P2 pathway table (computationally predicted pathway/genome database)

Identifier: PWY-6430
Synonyms: uracil degradation (reductive)
Pathway class: Pyrimidine Nucleobase Degradation
Linked pathways: thymine -> pyrimidine deoxyribonucleosides degradation
Evidence in the reference record: computational

Summary (from the reference record of this pathway):
General Background Pyrimidines can be catabolized through three different pathways. The best characterized is the reductive pathway (this pathway and uracil degradation II (reductive)) in which pyrimidines are reduced toβ-amino acids, CO2 and ammonia. The pathway is found in mammals, plants, some fungi and microorganisms [PMID 13428755, 13416173, 16656066, 16655478, 10656811]. The oxidative pathway (see uracil degradation I (oxidative)) is only found in a few bacterial species and has not been characterized nearly as well. In it uracil is converted to urea and malonate via barbiturate [PMID 12981104, 14955523]. A third pathway has recently been discovered in E. coli and other bacteria, but has not been characterized yet [PMID 16540542]. About This Pathway Some bacterial species are known to catabolize pyrimidines via a reductive pathway leading to the production of β-amino acids. The reductive pathway has been observed in various microorganisms including Clostridium uracilicum [PMID 13416173, 13416174], Acidovorax facilis [PMID 4986615], Escherichia coli B [PMID 3553866], Pseudomonas aeruginosa [PMID 1903745], Ralstonia pickettii [PMID 7710277], Pseudomonas stutzeri, Pseudomonas putida [PMID 11759049], Burkholderia cepacia, Salmonella enterica enterica serovar Typhimurium [PMID 3926948] and Brevibacillus agri [PMID 12670488]. The reductive pathway of thymine is essentially the same in mammalian tissues [PMID 12981074, 13428755]. The product of the pathway, (R)-3-amino-2-methylpropanoate, is is a non-protein amino acid [PMID 4841987]. The stereoisomer of this compound, (S)-3-amino-2-methylpropanoate, is produced via the degradation of L-valine (see valine degradation I). While the (S) isomer is reabsorbed into the plasma, the (R) isomer is eliminated in urine [PMID 4841987, 6945923]. The pathway proceeds in three sequential enzymatic steps. The first enzyme is (NADP)-dependent dihydropyrimidine dehydrogenase (EC 1.3.1.2), which catalyzes the reversible reduction of both uracil and thymine to 5,6-dihydrouracil and 5,6-dihydrothymine, respectively. The second enzyme, dihydropyrimidinase (EC 3.5.2.2) performs reversible hydrolytic ring-opening of 5,6-dihydrouracil and 5,6-dihydrothymine to 3-ureidopropionate and 3-ureido-isobutyrate, respectively. Finally, 3-amino-isobutyrate synthase / β-alanine synthase (EC 3.5.1.6) catalyzes the irreversible hydrolysis of 3-ureidopropionate and 3-ureido-isobutyrate to β-alanine and 3-amino-isobutyrate, respectively, in a reaction that produces ammonium and carbon dioxide.

Reactions in order:
1. thymine + NADPH + H+ => 5,6-dihydrothymine + NADP+ (EC 1.3.1.2; RXN-11209)
   no enzyme is linked to this step in the database
2. 5,6-dihydrothymine + H2O => 3-(carbamoylamino)-2-methylpropanoate + H+ (EC 3.5.2.2; RXN-11211)
   enzyme: dihydropyrimidinase, encoded by Zm00042ab155080, Zm00042ab222320, Zm00042ab264690, Zm00042ab429230, Zm00042ab469970
3. 3-(carbamoylamino)-2-methylpropanoate + H2O + 2 H+ => (R)-3-amino-2-methylpropanoate + ammonium + CO2 (EC 3.5.1.6; RXN-11210)
   enzyme: beta-ureidopropionase, encoded by Zm00042ab336800

Genes (6): Zm00042ab155080, Zm00042ab222320, Zm00042ab264690, Zm00042ab429230, Zm00042ab469970, Zm00042ab336800
